Organism: Musa acuminata
Source: MapMan bin assignment (PLAZA 5.0)

Genes assigned to this bin (1):
- Ma02_g14090

MapMan bin: Protein modification > cysteine disulfide formation > chloroplast > protein disulfide isomerase (LQY1)
Identifier: 18.12.2.2
Parent bin: Protein modification > cysteine disulfide formation > chloroplast
